Cellular respiration > oxidative phosphorylation > ATP synthase complex > peripheral MF1 subcomplex > subunit delta/OSCP
Arabidopsis thaliana, MapMan bin assignment (MapMan store resource 532)

Identifier: 2.4.6.2.4
Parent bin: Cellular respiration > oxidative phosphorylation > ATP synthase complex > peripheral MF1 subcomplex

Genes assigned to this bin (1):
- ATP5 (delta subunit of Mt ATP synthase)
